Organism: Citrobacter youngae ATCC 29220
Category: Metabolite Pathway / Metabolic
Propagated by homology from SMP0000845

Summary:
D-allose can be used as source of carbon for E.coli. D-allose is imported into E.coli by D-allose ABC transporter without phosphorylation. Allose-6-phosphate isomerase and allulose-6-phosphate 3-epimerase catalyze the remaining reactions resulting in D-allulose 6 phosphate and Beta-D-fructofuranose 6-phosphate respectively. Once Beta D fructofuranose 6-phosphate is synthesized, it can be used in the glycolysis and pyruvatedehydrogenase pathway.

Compounds and other labels in the diagram:
Adenosine diphosphate; Adenosine triphosphate; aldehydo-D-allose 6-phosphate; D-allopyranose; D-allulose 6-phosphate; Hydrogen Ion; Phosphate; Protein; Water; β-D-fructofuranose 6-phosphate

Pathway: D-Allulose Degradation (SMP0344422, PW350161)